Organism: Lotus japonicus
Source: MapMan bin assignment (MapMan store resource 543)

Helicase component SKI2 (1):
lotjagi6g1v0134200

Component SKI3 (1):
lotjagi2g1v0462200

Component SKI8/VIP3 (1):
lotjagi4g1v0328100

EXO9 interaction GTPase (1):
lotjagi4g1v0382500

MapMan bin: RNA processing > RNA homeostasis > Exosome complex > associated co-factor activities > SUPERKILLER (SKI) regulation complex
Identifier: 16.4.2.2.6
Parent bin: RNA processing > RNA homeostasis > Exosome complex > associated co-factor activities
Child terms with annotated genes: RNA processing > RNA homeostasis > Exosome complex > associated co-factor activities > SUPERKILLER (SKI) regulation complex > RNA helicase component SKI2 (1); RNA processing > RNA homeostasis > Exosome complex > associated co-factor activities > SUPERKILLER (SKI) regulation complex > component SKI3 (1); RNA processing > RNA homeostasis > Exosome complex > associated co-factor activities > SUPERKILLER (SKI) regulation complex > component SKI8/VIP3 (1); RNA processing > RNA homeostasis > Exosome complex > associated co-factor activities > SUPERKILLER (SKI) regulation complex > associated EXO9 interaction GTPase (SKI7) (1)
